Tetrahydrofolate biosynthesis in Hymenobacter jeollabukensis

Class: Cofactor biosynthesis. Proteins placed by automatic annotation (unreviewed entries).

Sub-pathway: 2-amino-4-hydroxy-6-hydroxymethyl-7,8-dihydropteridine diphosphate from 7,8-dihydroneopterin triphosphate
Step 3 of 4: dihydroneopterin aldolase (EC 4.1.2.25). Genes: folB (FDY95_13185, A0A5R8WQJ7)
  7,8-dihydroneopterin = 6-hydroxymethyl-7,8-dihydropterin + glycolaldehyde [RHEA:10540]

Sub-pathway: 5,6,7,8-tetrahydrofolate from 7,8-dihydrofolate
Step 1 of 1: dihydrofolate reductase (EC 1.5.1.3). Genes: FDY95_19765 (A0A5R8WLH7)
  (6S)-5,6,7,8-tetrahydrofolate + NADP(+) = 7,8-dihydrofolate + NADPH + H(+) [RHEA:15009]

Not placed at a step:
Other members. Genes: folK (FDY95_24520, A0A5R8WIM2)
